RNA degradation - Burkholderia multivorans ATCC 17616 (Tohoku)
KEGG pathway bmj03018
Organism: Burkholderia multivorans ATCC 17616 (Tohoku) (Prokaryotes > Bacteria > Betaproteobacteria > Burkholderia)
Projected from a reference pathway through KEGG orthologs, so not all of it need apply to this organism.
Class: Genetic Information Processing > Folding, sorting and degradation

[Genes]
* nudH (BMULJ_00440): putative (di)nucleoside polyphosphate hydrolase [K08311; EC 3.6.1.-]
* BMULJ_01048: ribonuclease [K08300; EC 3.1.26.12]
* eno (BMULJ_02091): enolase [K01689; EC 4.2.1.11]
* pnp (BMULJ_02240): polyribonucleotide nucleotidyltransferase [K00962; EC 2.7.7.8]
* deaD (BMULJ_02633): ATP-dependent RNA helicase [K11927; EC 5.6.2.7]
* deaD (BMULJ_02303): ATP-dependent RNA helicase [K11927; EC 5.6.2.7]
* rnb (BMULJ_01557): exoribonuclease II [K12573; EC 3.1.13.1]
* recQ (BMULJ_03011): ATP-dependent DNA helicase [K03654; EC 5.6.2.4]
* recQ (BMULJ_03921): ATP-dependent DNA helicase [K03654; EC 5.6.2.4]
* rho (BMULJ_01799): transcription termination factor [K03628]
* dnaK (BMULJ_00605): molecular chaperone [K04043]
* groEL (BMULJ_00710): chaperonin GroEL [K04077; EC 5.6.1.7]
* groEL (BMULJ_03267): chaperonin GroEL [K04077; EC 5.6.1.7]
* hfqL (BMULJ_01518): host factor [K03666]
* hfqS (BMULJ_01775): host factor [K03666]
* ppk (BMULJ_01230): polyphosphate kinase [K00937; EC 2.7.4.1]
* BMULJ_04095: conserved hypothetical protein [K22468; EC 2.7.4.34]
* pcnB (BMULJ_00611): poly(A) polymerase [K00970; EC 2.7.7.19]
